Cysteine and methionine metabolism - Jeotgalibaca arthritidis
KEGG pathway jar00270
Organism: Jeotgalibaca arthritidis (Prokaryotes > Bacteria > Bacilli > Jeotgalibaca)
The steps and any description are KEGG's general ones. This genome's genes are matched to them by orthology.
Class: Metabolism > Amino acid metabolism

Cysteine and methionine are sulfur-containing amino acids. Cysteine is synthesized from serine through different pathways in different organism groups. In bacteria and plants, cysteine is converted from serine (via acetylserine) by transfer of hydrogen sulfide. In animals, methionine-derived homocysteine is used as sulfur source and its condensation product with serine (cystathionine) is converted to cysteine. Cysteine is metabolized to pyruvate in multiple routes. Methionine is an essential amino acid, which animals cannot synthesize. In bacteria and plants, methionine is synthesized from aspartate. S-Adenosylmethionine (SAM), synthesized from methionine and ATP, is a methyl group donor in many important transfer reactions including DNA methylation for regulation of gene expression. SAM may also be used to regenerate methionine in the methionine salvage pathway.

## Methionine biosynthesis, aspartate => homoserine => methionine (module M00017, complete in this genome)
(1) L-Aspartate => 4-Phospho-L-aspartate. ATP + L-Aspartate <=> ADP + 4-Phospho-L-aspartate (R00480, EC 2.7.2.4). Catalysed by aspartate kinase: G7057_00670.
(2) 4-Phospho-L-aspartate => L-Aspartate 4-semialdehyde. L-Aspartate 4-semialdehyde + Orthophosphate + NADP+ <=> 4-Phospho-L-aspartate + NADPH + H+ (R02291, EC 1.2.1.11). Catalysed by aspartate-semialdehyde dehydrogenase: G7057_09795.
(3) L-Aspartate 4-semialdehyde <=> L-Homoserine. L-Homoserine + NAD+ <=> L-Aspartate 4-semialdehyde + NADH + H+ (R01773, EC 1.1.1.3). Catalysed by homoserine dehydrogenase: G7057_09080. Alternatively: L-Homoserine + NADP+ <=> L-Aspartate 4-semialdehyde + NADPH + H+ (R01775, EC 1.1.1.3). Catalysed by homoserine dehydrogenase: G7057_09080.
(4) L-Homoserine <=> O-Succinyl-L-homoserine. Succinyl-CoA + L-Homoserine <=> CoA + O-Succinyl-L-homoserine (R01777, EC 2.3.1.46). Catalysed by homoserine O-succinyltransferase/O-acetyltransferase: G7057_01845.
(5) O-Succinyl-L-homoserine => L-Cystathionine. O-Succinyl-L-homoserine + L-Cysteine <=> L-Cystathionine + Succinate (R03260, EC 2.5.1.48). Catalysed by cystathionine gamma-synthase: G7057_05155.
(6) From the product of step 3: L-Homoserine => O-Phospho-L-homoserine. ATP + L-Homoserine <=> ADP + O-Phospho-L-homoserine (R01771, EC 2.7.1.39). Catalysed by homoserine kinase: G7057_09085.
(7) O-Phospho-L-homoserine => L-Cystathionine. Reaction R13363. No gene is listed for this step.
(8) L-Cystathionine => L-Homocysteine. L-Cystathionine + H2O <=> L-Homocysteine + Ammonia + Pyruvate (R01286, EC 4.4.1.13). Catalysed by cysteine-S-conjugate beta-lyase: G7057_03565, G7057_05160.
(9) L-Homocysteine => L-Methionine. 5-Methyltetrahydropteroyltri-L-glutamate + L-Homocysteine <=> Tetrahydropteroyltri-L-glutamate + L-Methionine (R04405, EC 2.1.1.14). Catalysed by 5-methyltetrahydropteroyltriglutamate--homocysteine methyltransferase: metE (G7057_07990).

## Cysteine biosynthesis, serine => cysteine (module M00021, complete in this genome)
(1) L-Serine <=> O-Acetyl-L-serine. L-Serine + Acetyl-CoA <=> O-Acetyl-L-serine + CoA (R00586, EC 2.3.1.30). Catalysed by serine O-acetyltransferase: cysE (G7057_02245).
(2) O-Acetyl-L-serine + Hydrogen sulfide => L-Cysteine. O-Acetyl-L-serine + Hydrogen sulfide <=> L-Cysteine + Acetate (R00897, EC 2.5.1.47). Catalysed by cysteine synthase: cysK (G7057_02465), G7057_03010.

## Cysteine biosynthesis, methionine => cysteine (module M00609, partly present)
(1) L-Methionine => S-Adenosyl-L-methionine. Orthophosphate + Diphosphate + S-Adenosyl-L-methionine <=> ATP + L-Methionine + H2O (R00177, EC 2.5.1.6). Catalysed by S-adenosylmethionine synthetase: G7057_11720.
(2) S-Adenosyl-L-methionine => S-Adenosyl-L-homocysteine. Reaction R10404. No gene is listed for this step.
(3) S-Adenosyl-L-homocysteine => S-Ribosyl-L-homocysteine. S-Adenosyl-L-homocysteine + H2O <=> S-Ribosyl-L-homocysteine + Adenine (R00194, EC 3.2.2.9). Catalysed by adenosylhomocysteine nucleosidase: G7057_09270.
(4) S-Ribosyl-L-homocysteine => L-Homocysteine. S-Ribosyl-L-homocysteine <=> (S)-4,5-Dihydroxypentane-2,3-dione + L-Homocysteine (R01291, EC 4.4.1.21). Catalysed by S-ribosylhomocysteine lyase: G7057_07665.
(5) L-Homocysteine => L-Cystathionine. Reaction R10305. No gene is listed for this step.
(6) L-Cystathionine <=> L-Cysteine. Reaction R01001. No gene is listed for this step.

## Further reactions
- 5'-Methylthioadenosine => 5-Methylthio-D-ribose. 5'-Methylthioadenosine + H2O <=> Adenine + 5-Methylthio-D-ribose (R01401, EC 3.2.2.9). Catalysed by adenosylhomocysteine nucleosidase: G7057_09270.
- S-Adenosyl-L-methionine => S-Adenosyl-L-homocysteine. S-Adenosyl-L-methionine + DNA cytosine <=> S-Adenosyl-L-homocysteine + 5-Methylcytosine in DNA (R04858, EC 2.1.1.37). Catalysed by DNA (cytosine-5)-methyltransferase 1: G7057_01045.
- Methanethiol => L-Methionine. O-Acetyl-L-homoserine + Methanethiol <=> L-Methionine + Acetate (R00651, EC 2.5.1.49). Catalysed by O-acetylhomoserine (thiol)-lyase: G7057_01850.
- L-Homoserine => O-Acetyl-L-homoserine. Acetyl-CoA + L-Homoserine <=> CoA + O-Acetyl-L-homoserine (R01776, EC 2.3.1.31). Catalysed by homoserine O-succinyltransferase/O-acetyltransferase: G7057_01845.
- O-Acetyl-L-homoserine => L-Homocysteine. O-Acetyl-L-homoserine + Hydrogen sulfide <=> L-Homocysteine + Acetate (R01287, EC 2.5.1.49). Catalysed by O-acetylhomoserine (thiol)-lyase: G7057_01850.
- O-Acetyl-L-homoserine => L-Homocysteine. O-Acetyl-L-homoserine + Thiosulfate + Thioredoxin + H+ <=> L-Homocysteine + Sulfite + Thioredoxin disulfide + Acetate (R02026). Catalysed by cystathionine gamma-synthase: G7057_05155; O-acetylhomoserine (thiol)-lyase: G7057_01850.
- O-Acetyl-L-homoserine => L-Cystathionine. O-Acetyl-L-homoserine + L-Cysteine <=> L-Cystathionine + Acetate (R03217, EC 2.5.1.48). Catalysed by cystathionine gamma-synthase: G7057_05155.
- O-Succinyl-L-homoserine => 2-Oxobutanoate. O-Succinyl-L-homoserine + H2O <=> 2-Oxobutanoate + Succinate + Ammonia (R00999, EC 2.5.1.48). Catalysed by cystathionine gamma-synthase: G7057_05155.
- 2-Oxobutanoate <=> (S)-2-Aminobutanoate. (S)-2-Aminobutanoate + 2-Oxoglutarate <=> 2-Oxobutanoate + L-Glutamate (R10991, EC 2.6.1.42). Catalysed by branched-chain amino acid aminotransferase: G7057_00345.
- O-Succinyl-L-homoserine => L-Homocysteine. O-Succinyl-L-homoserine + Hydrogen sulfide <=> L-Homocysteine + Succinate (R01288, EC 2.5.1.48). Catalysed by cystathionine gamma-synthase: G7057_05155.
- L-Cysteine <=> Pyruvate. L-Cysteine + H2O <=> Hydrogen sulfide + Pyruvate + Ammonia (R00782, EC 4.4.1.13). Catalysed by cysteine-S-conjugate beta-lyase: G7057_03565, G7057_05160.
- Mercaptopyruvate => 3-Mercaptolactate. 3-Mercaptolactate + NAD+ <=> Mercaptopyruvate + NADH + H+ (R03104, EC 1.1.1.27). Catalysed by L-lactate dehydrogenase: G7057_03070.
- L-Cystine => Thiocysteine. L-Cystine + H2O <=> Pyruvate + Ammonia + Thiocysteine (R02408, EC 4.4.1.13). Catalysed by cysteine-S-conjugate beta-lyase: G7057_03565, G7057_05160.
- L-Serine => Dehydroalanine. L-Serine <=> Dehydroalanine + H2O (R00590, EC 4.3.1.17). Catalysed by L-serine dehydratase: G7057_01465, sdaAA (G7057_01470).
- O-Phospho-L-serine <=> 3-Phosphonooxypyruvate. O-Phospho-L-serine + 2-Oxoglutarate <=> 3-Phosphonooxypyruvate + L-Glutamate (R04173, EC 2.6.1.52). Catalysed by phosphoserine aminotransferase: serC (G7057_00410).
- 3-Phosphonooxypyruvate <=> 3-Phospho-D-glycerate. 3-Phospho-D-glycerate + NAD+ <=> 3-Phosphonooxypyruvate + NADH + H+ (R01513, EC 1.1.1.95). Catalysed by D-3-phosphoglycerate dehydrogenase / 2-oxoglutarate reductase: G7057_00405.
- O-Phospho-L-serine => L-Cysteine. O-Phospho-L-serine + Hydrogen sulfide <=> L-Cysteine + Orthophosphate (R07274, EC 2.5.1.47). Catalysed by cysteine synthase: cysK, G7057_03010.

## Modules complete in this genome
- Cysteine biosynthesis, serine => cysteine (M00021)
- Methionine biosynthesis, aspartate => homoserine => methionine (M00017)
